Path2Models BMID000000141783: Galactose metabolism
Organism: Vibrio sp. (strain Ex25)
23 reactions and 19 genes.
The model assigns no subsystems; reactions are grouped by the KEGG pathway of their KEGG reaction, so a group may be only a fragment of its pathway. Arrows are two-way because the pipeline did not curate directions.

1. alpha-D-Glucose 1-phosphate 1,6-phosphomutase (MNXR34277_i), EC 5.4.2.10, 5.4.2.2, 5.4.2.5, 5.4.2.6, 5.4.2.8
   alpha-D-glucose 6-phosphate(2-) ⇌ alpha-D-glucose 1-phosphate(2-)  (intracellular)
   Genes: pgm [VEA_004120] or MetaCyc_GJJG_2623_MONOMER

2. UTP:alpha-D-glucose-1-phosphate uridylyltransferase (MNXR37123_i), EC 2.7.7.9
   H(+) + diphosphate(3-) + UDP-D-glucose(2-) ⇌ H(+) + UTP (3-) + alpha-D-glucose 1-phosphate(2-)  (intracellular)
   Genes: galU [VEA_002361] or MetaCyc_GJJG_819_MONOMER

3. UDP-glucose:alpha-D-galactose-1-phosphate uridylyltransferase (MNXR56013_i), EC 2.7.7.12
   alpha-D-galactose 1-phosphate(2-) + UDP-D-glucose(2-) ⇌ alpha-D-glucose 1-phosphate(2-) + UDP-alpha-D-galactose  (intracellular)
   Genes: VEA_RS05615 [VEA_002661] or MetaCyc_GJJG_1152_MONOMER

4. UDP-glucose 4-epimerase (MNXR55998_i), EC 5.1.3.2
   UDP-D-glucose(2-) ⇌ UDP-alpha-D-galactose  (intracellular)
   Genes: galE [VEA_000160] or galE [VEA_002660] or MetaCyc_GJJG_3227_MONOMER or MetaCyc_GJJG_164_MONOMER or MetaCyc_GJJG_1151_MONOMER or MetaCyc_GJJG_1225_MONOMER

5. UTP:alpha-D-galactose-1-phosphate uridylyltransferase (MNXR55540_i), EC 2.7.7.10
   H(+) + diphosphate(3-) + UDP-alpha-D-galactose ⇌ H(+) + UTP (3-) + alpha-D-galactose 1-phosphate(2-)  (intracellular)
   Genes: VEA_RS05615 [VEA_002661] or MetaCyc_GJJG_1152_MONOMER

6. ATP:D-galactose 1-phosphotransferase (MNXR32659_i), EC 2.7.1.6
   H(+) + alpha-D-galactose 1-phosphate(2-) + ADP ⇌ ATP + D-galactopyranose  (intracellular)
   Genes: galK [VEA_002662]

7. R03634 (MNXR35877_i), EC 3.2.1.22
   raffinose + D-galactopyranose ⇌ stachyose + H2O  (intracellular)
   Genes: VEA_RS11390 [VEA_003824]

8. Stachyose fructohydrolase (MNXR59507_i), EC 3.2.1.26
   stachyose + H2O ⇌ beta-D-fructofuranose + manninotriose  (intracellular)
   Genes: VEA_RS17975 [VEA_000597]

9. R05549 (MNXR59878_i), EC 3.2.1.22
   melibiose + D-galactopyranose ⇌ manninotriose + H2O  (intracellular)
   Genes: VEA_RS11390 [VEA_003824]

10. sucrose glucohydrolase (MNXR55928_i), EC 3.2.1.10, 3.2.1.20, 3.2.1.26, 3.2.1.48
   sucrose + H2O ⇌ beta-D-fructofuranose + D-glucopyranose  (intracellular)
   Genes: malZ [VEA_002973]

11. Raffinose fructohydrolase (MNXR55876_i), EC 3.2.1.26
   H2O + raffinose ⇌ melibiose + beta-D-fructofuranose  (intracellular)
   Genes: VEA_RS17975 [VEA_000597]

12. melibiose galactohydrolase (MNXR31035_i), EC 3.2.1.20, 3.2.1.22
   melibiose + H2O ⇌ D-glucopyranose + D-galactopyranose  (intracellular)
   Genes: VEA_RS11390 [VEA_003824]

13. Raffinose galactohydrolase (MNXR32322_i), EC 3.2.1.22
   H2O + raffinose ⇌ sucrose + D-galactopyranose  (intracellular)
   Genes: VEA_RS11390 [VEA_003824]

14. Galactosylglycerol galactohydrolase (MNXR31560_i), EC 3.2.1.22
   H2O + 3-beta-D-galactosyl-sn-glycerol ⇌ alditol + D-galactopyranose  (intracellular)
   Genes: VEA_RS11390 [VEA_003824]

15. Epimelibiose galactohydrolase (MNXR31168_i), EC 3.2.1.22
   H2O + Epimelibiose ⇌ D-mannopyranose + D-galactopyranose  (intracellular)
   Genes: VEA_RS11390 [VEA_003824]

16. Melibiitol galactohydrolase (MNXR55703_i), EC 3.2.1.22
   H2O + 1-O-β-D-glucopyranosyl-D-mannitol ⇌ D-glucitol + D-galactopyranose  (intracellular)
   Genes: VEA_RS11390 [VEA_003824]

17. 3-O-alpha-D-Galactosyl-1D-myo-inositol galactohydrolase (MNXR31508_i), EC 3.2.1.22
   H2O + alpha-D-galactosyl-(1->3)-1D-myo-inositol ⇌ myo-inositol + D-galactopyranose  (intracellular)
   Genes: VEA_RS11390 [VEA_003824]

18. Lactose galactohydrolase (MNXR35625_i), EC 3.2.1.108, 3.2.1.23
   H2O + lactose ⇌ D-galactopyranose + alpha-D-glucose  (intracellular)
   Genes: VEA_RS05595 [VEA_002657] or ebgA [VEA_002658]

19. UTP:D-Tagatose 6-phosphate 1-phosphotransferase (MNXR59464_i), EC 2.7.1.11
   2 H(+) + D-tagatose 1,6-bisphosphate + UDP ⇌ UTP (3-) + D-tagatofuranose 6-phosphate(2-)  (intracellular)
   Genes: pfkA [VEA_002222]

20. ATP:D-tagatose-6-phosphate 1-phosphotransferase (MNXR4173_i), EC 2.7.1.11, 2.7.1.144, 2.7.1.145, 2.7.1.56
   H(+) + D-tagatose 1,6-bisphosphate + ADP ⇌ ATP + D-tagatofuranose 6-phosphate(2-)  (intracellular)
   Genes: pfkA [VEA_002222]

21. CTP:D-Tagatose 6-phosphate 1-phosphotransferase (MNXR59463_i), EC 2.7.1.11
   2 H(+) + D-tagatose 1,6-bisphosphate + CDP ⇌ CTP(3-) + D-tagatofuranose 6-phosphate(2-)  (intracellular)
   Genes: pfkA [VEA_002222]

22. ITP:D-Tagatose 6-phosphate 1-phosphotransferase (MNXR59465_i), EC 2.7.1.11
   2 H(+) + D-tagatose 1,6-bisphosphate + IDP ⇌ ITP(3-) + D-tagatofuranose 6-phosphate(2-)  (intracellular)
   Genes: pfkA [VEA_002222]

23. N-acetyl-D-galactosamine 6-phosphate amidohydrolase (MNXR59797_i), EC 3.5.1.25
   H2O + N-acetyl-D-galactosamine 6-phosphate ⇌ acetate + D-galactosamine 6-phosphate  (intracellular)
   Genes: MetaCyc_GJJG_2632_MONOMER